EMBL GEMs Thioalkalivibrio nitratireducens DSM 14787: Inorganic Ion Transport and Metabolism
Organism: Thioalkalivibrio nitratireducens DSM 14787
30 reactions and 22 genes.
The model file names no subsystems; reactions are grouped by the subsystem or pathway that their identifiers have in BiGG, VMH, KEGG or MetaCyc, so a group may be only a fragment of its pathway.

1. Arsenate reductase, EC 1.20.4.1
   Arsenate + 2 Reduced glutathione → Arsenite + Oxidized glutathione + H2O  (cytosol)
   Genes: WP_015260128.1

2. Calcium / sodium antiporter (1:1)
   Calcium [cytosol] + Sodium [periplasm] ⇌ Sodium [cytosol] + Calcium [periplasm]
   Genes: WP_015259388.1

3. Cadmium (+2) transport in via permease (no H+)
   Cadmium [periplasm] → Cadmium [cytosol]
   Genes: WP_043739637.1

4. Chloride transport out via proton antiport (2:1) (periplasm)
   H+ [cytosol] + 2 Chloride [periplasm] → 2 Chloride [cytosol] + H+ [periplasm]

5. Cuprous Oxidase (Cu+1), EC 1.16.3
   4 Cu+ + 4 H+ + O2 → 4 Cu2+ + 2 H2O  (periplasm)
   Genes: WP_015257923.1

6. Copper transport in via permease (no H+)
   Cu2+ [periplasm] → Cu2+ [cytosol]
   Genes: WP_043739637.1

7. Copper (Cu+2) ABC transporter (periplasm), EC 3.6.3.4
   ATP [cytosol] + Cu2+ [cytosol] + H2O [cytosol] → ADP [cytosol] + H+ [cytosol] + Phosphate [cytosol] + Cu2+ [periplasm]
   Genes: WP_043739502.1

8. Cyanide sulfurtransferase (periplasmic), EC 2.8.1.1
   Hydrogen cyanide + Thiosulfate → H+ + Sulfite + Thiocyanate  (periplasm)
   Genes: WP_015257902.1

9. Iron (II) transport via ABC system (periplasm)
   ATP [cytosol] + H2O [cytosol] + Fe2+ [periplasm] → ADP [cytosol] + Fe2+ [cytosol] + H+ [cytosol] + Phosphate [cytosol]
   Genes: WP_015257438.1

10. Iron (+2) transport in via permease (no H+)
   Fe2+ [periplasm] → Fe2+ [cytosol]
   Genes: WP_043739637.1

11. Fe-enterobactin transport via ABC system (periplasm), EC 3.6.3.34
   ATP [cytosol] + H2O [cytosol] + Fe-enterobactin [periplasm] → ADP [cytosol] + Fe-enterobactin [cytosol] + H+ [cytosol] + Phosphate [cytosol]

12. Fe-enterobactin reduction (Fe(III)-unloading)
   FADH2 + 2 Fe-enterobactin → 2 Enterochelin + FAD + 2 Fe2+ + 2 H+  (cytosol)

13. Enterochelin transport (secretion periplasm)
   Enterochelin [periplasm] + H+ [periplasm] → H+ [cytosol] + Enterochelin [extracellular space]
   Genes: WP_015260353.1

14. Ferroxidase, EC 1.16.3.1
   4 Fe2+ + 4 H+ + O2 → 4 Fe3+ + 2 H2O  (periplasm)
   Genes: WP_015257923.1

15. Potassium transport in via proton symport (periplasm)
   H+ [periplasm] + Potassium [periplasm] → H+ [cytosol] + Potassium [cytosol]
   Genes: WP_015258662.1 or (WP_015258662.1 and WP_043739536.1)

16. Magnesium (Mg+2) ABC transporter (ubtake, periplasm), EC 3.6.3.2
   ATP [cytosol] + H2O [cytosol] + Magnesium [periplasm] → ADP [cytosol] + H+ [cytosol] + Magnesium [cytosol] + Phosphate [cytosol]
   Genes: WP_015259197.1

17. Manganese transport in via permease (no H+)
   Mn2+ [periplasm] → Mn2+ [cytosol]
   Genes: WP_043739637.1

18. Molybdate transport via ABC system (periplasm), EC 3.6.3.29
   ATP [cytosol] + H2O [cytosol] + Molybdate [periplasm] → ADP [cytosol] + H+ [cytosol] + Molybdate [cytosol] + Phosphate [cytosol]

19. Sodium transport out via proton antiport (cytoplasm to periplasm)
   Sodium [cytosol] + H+ [periplasm] → H+ [cytosol] + Sodium [periplasm]
   Genes: WP_043739994.1

20. Ammonia reversible transport (periplasm)
   Ammonium [periplasm] ⇌ Ammonium [cytosol]
   Genes: none (spontaneous)

21. Nickle (Ni+2) transport out via proton antiport (periplasm)
   Nickel [cytosol] + H+ [periplasm] → H+ [cytosol] + Nickel [periplasm]

22. O2 transport via diffusion (periplasm)
   O2 [periplasm] ⇌ O2 [cytosol]
   Genes: none (spontaneous)

23. Phosphate transport via ABC system (uptake, periplasm), EC 3.6.3.27
   ATP [cytosol] + H2O [cytosol] + Phosphate [periplasm] → ADP [cytosol] + H+ [cytosol] + 2 Phosphate [cytosol]
   Genes: WP_015257729.1 and WP_015257731.1 and WP_015257732.1 and WP_043739276.1

24. Sulfate transport in via proton symport (periplasm to cytoplasm)
   H+ [periplasm] + Sulfate [periplasm] → H+ [cytosol] + Sulfate [cytosol]

25. Zinc transport in via permease (no H+)
   Zinc [periplasm] → Zinc [cytosol]
   Genes: WP_043739637.1

26. Zinc (Zn+2) transport via ABC system (periplasm), EC 3.6.3.5
   ATP [cytosol] + H2O [cytosol] + Zinc [periplasm] → ADP [cytosol] + H+ [cytosol] + Phosphate [cytosol] + Zinc [cytosol]
   Genes: WP_043739344.1 and WP_043739347.1 and WP_043740233.1

27. Cobalt (Co+2) ABC transporter (periplasm)
   ATP [cytosol] + Co2+ [cytosol] + H2O [cytosol] → ADP [cytosol] + H+ [cytosol] + Phosphate [cytosol] + Co2+ [periplasm]
   Genes: WP_015257464.1

28. Cobalt transport in via permease (no H+)
   Co2+ [periplasm] → Co2+ [cytosol]
   Genes: WP_043739637.1

29. Nitrite transport in via proton symport, reversible (periplasm)
   H+ [periplasm] + Nitrite [periplasm] ⇌ H+ [cytosol] + Nitrite [cytosol]
   Genes: WP_015258543.1

30. Nitrate transport in via nitrite antiport (periplasm)
   Nitrite [cytosol] + Nitrate [periplasm] → Nitrate [cytosol] + Nitrite [periplasm]
   Genes: WP_015258543.1 or WP_043739527.1